MapMan bin: Protein homeostasis > proteolysis > serine-type peptidase activities > S9-class plastidial glutamyl peptidase (CGEP)
Species: Secale cereale
Database: MapMan bin assignment (PLAZA 5.0)
Identifier: 19.4.2.10
Parent bin: Protein homeostasis > proteolysis > serine-type peptidase activities

Genes assigned to this bin (3):
- GWHGASIY038871
- GWHGASIY006333
- GWHGASIY006373
